Clusters of the STRING functional association network
Organism: Fusobacterium animalis
Each line gives the genes, then the name.

ALF16852.1, ALF18157.1, amaA, ALF18191.1, ALF18192.1, ALF18193.1, cjaA, gluA, artM, glnP, ALF18390.1, recN, ALF18393.1, ftsX, ALF18395.1, ALF18396.1 -> Mixed, incl. Bacterial periplasmic substrate-binding proteins, and Amino acid ABC transporter, permease protein, 3-TM domain
ALF16852.1, ALF18157.1, amaA, ALF18191.1, ALF18192.1, ALF18193.1, cjaA, gluA, artM, glnP -> Bacterial periplasmic substrate-binding proteins, and Amino acid ABC transporter, permease protein, 3-TM domain
ALF16852.1, cjaA, gluA, artM, glnP -> Amino acid ABC transporter, permease protein, 3-TM domain, and Bacterial periplasmic substrate-binding proteins
ALF18488.1, radA, rng, rnc, pnpA -> mRNA metabolic process, and Cyclase activity
ALF18390.1, recN, ALF18393.1, ftsX, ALF18395.1, ALF18396.1 -> Mixed, incl. Peptidase M23, and RecF/RecN/SMC, N-terminal
ALF16847.1, ALF16848.1, ALF16849.1, ALF16850.1, ALF17194.1, ALF17195.1, ALF17196.1, ALF17197.1, tcmP, pepT, ALF18008.1, ALF18345.1, ALF18346.1, ALF18901.1, ALF18349.1, ALF18350.1, ALF18351.1, ALF18352.1, rbr, ALF18355.1, ALF18356.1, ALF18381.1, ALF18651.1 -> Mixed, incl. Flavin reductase like domain, and Aminopeptidase activity
ALF17194.1, ALF17195.1, ALF17196.1, ALF17197.1, ALF18345.1, ALF18346.1, ALF18901.1, ALF18349.1, ALF18350.1, ALF18351.1, ALF18352.1, rbr -> Mostly uncharacterized, incl. Ferritin-like, and Bacterial extracellular solute-binding proteins, family 3
ALF17195.1, ALF17196.1, ALF17197.1, ALF18345.1, ALF18346.1, ALF18901.1 -> Mixed, incl. Bacterial extracellular solute-binding proteins, family 3, and Thiamine biosynthetic process
ALF18349.1, ALF18350.1, ALF18351.1, ALF18352.1, rbr -> Mixed, incl. Ferritin-like, and Glycoside hydrolase superfamily
ALF16847.1, ALF16848.1, ALF16849.1, ALF16850.1, tcmP, ALF18355.1, ALF18356.1 -> Mixed, incl. Flavin reductase like domain, and Methyltransferase Ppm1/Ppm2/Tcmp
ALF16703.1, nagD, ALF16721.1, ALF17136.1, ALF17140.1, ALF18861.1, ALF17142.1, fucA, ALF17244.1, bdhA, nhaC2, mtnA, mtrK, ALF17266.1, ALF17586.1, ALF18096.1, ALF18642.1, ALF18797.1, ALF18798.1 -> Mixed, incl. HAD-hyrolase-like, and Methionine biosynthetic process
fucA, ALF17244.1, bdhA, nhaC2, mtnA, mtrK, ALF17266.1, ALF18096.1, ALF18797.1, ALF18798.1 -> Mixed, incl. Methionine biosynthetic process, and Na+/H+ antiporter, NhaC-like, C-terminal
fucA, bdhA, nhaC2, mtnA, mtrK -> Methionine biosynthetic process, and Pentose catabolic process
ALF16721.1, ALF17136.1, ALF17140.1, ALF18861.1, ALF17142.1, ALF18642.1 -> Mixed, incl. Uracil metabolic process, and Regulation of localization
ALF16877.1, ALF16878.1, pepD, ALF16880.1, gltS3, ALF16902.1, catB, ALF16940.1, ALF16941.1, ALF16942.1, ALF17250.1, ALF17251.1, ftcD, hutH, ALF17254.1, hutI, gntP, hutU, ALF17258.1, ALF17259.1, ALF17260.1, ALF17262.1, hutH-2, hutU2, ALF18015.1, hutI2, ftcD2, metQ, metI, metN, ALF18126.1, hutG, ALF18128.1, ALF18129.1 -> Mixed, incl. Formate metabolic process, and Amino acid transport
ALF16877.1, ALF16878.1, pepD, ALF16880.1, gltS3, ALF16902.1, catB, ALF16940.1, ALF16941.1, ALF16942.1, ALF17250.1, ALF17251.1, ftcD, hutH, ALF17254.1, hutI, gntP, hutU, ALF17258.1, ALF17259.1, ALF17260.1, ALF17262.1, hutH-2, hutU2, ALF18015.1, hutI2, ftcD2, hutG -> Mixed, incl. Formate metabolic process, and Cyclodeaminase/cyclohydrolase
ALF17250.1, ALF17251.1, ftcD, hutH, ALF17254.1, hutI, gntP, hutU, ALF17258.1, ALF17259.1, ALF17260.1, ALF17262.1, hutH-2, hutU2, ALF18015.1, hutI2, ftcD2, hutG -> Formate metabolic process, and Cyclodeaminase/cyclohydrolase
ftcD, hutH, ALF17254.1, hutI, gntP, hutU, hutH-2, hutU2, ALF18015.1, hutI2, ftcD2, hutG -> Formate metabolic process, and Cyclodeaminase/cyclohydrolase
hutH-2, hutU2, ALF18015.1, hutI2, ftcD2, hutG -> Histidine metabolism
ftcD, hutH, ALF17254.1, hutI, hutU -> Formate metabolic process
fur, tlpA, trx, hrcA, grpE, dnaK, dnaJ, clpB, htpG, dnaG, rpoD, ALF17494.1, ALF17495.1, ALF17496.1, ALF17666.1, ALF17991.1, groEL, groS, tlpA2, trxB2, msrA, ccdA, ALF18209.1, msrAB2, ALF18456.1, ysxC, lonB, clpX, clpP, ahpC, trxB -> Mixed, incl. Chaperone, and Oxidoreductase activity, acting on a sulfur group of donors
tlpA, trx, hrcA, grpE, dnaK, dnaJ, clpB, htpG, ALF17666.1, ALF17991.1, groEL, groS, tlpA2, trxB2, msrA, ccdA, ALF18209.1, msrAB2, ALF18456.1, ysxC, lonB, clpX, clpP, ahpC, trxB -> Chaperone, and Oxidoreductase activity, acting on a sulfur group of donors
ALF16877.1, ALF16878.1, pepD, ALF16880.1, gltS3, ALF16902.1 -> Mixed, incl. L-glutamate import, and Metallodipeptidase activity
tlpA, trx, ALF17666.1, ALF17991.1, tlpA2, trxB2, msrA, ccdA, ALF18209.1, msrAB2, ALF18456.1, ahpC, trxB -> Oxidoreductase activity, acting on a sulfur group of donors, and Cytochrome complex assembly
metQ, metI, metN, ALF18126.1, ALF18128.1, ALF18129.1 -> Mixed, incl. Methionine transport, and Dioxygenase
ALF17666.1, ALF17991.1, msrA, ALF18209.1, msrAB2 -> Peptide methionine sulfoxide reductase, and Thioredoxin
ALF16841.1, murI3, glsA, glnN, hcp2, kdgT, ALF18409.1, pdxA, ALF18410.1, garD, gntP3, pdxA-2, ALF18563.1, ALF18909.1, ALF18565.1, ALF18566.1, ALF18567.1, ALF18568.1, ALF18569.1, ALF18570.1, ALF18571.1, ALF18573.1, ALF18575.1, ALF18576.1, mutL2, ALF18578.1 -> Mostly uncharacterized, incl. Methylaspartate mutase activity, and PdxA family
ALF16841.1, murI3, glsA, glnN, hcp2, gntP3, pdxA-2, ALF18563.1, ALF18909.1, ALF18565.1, ALF18566.1, ALF18567.1, ALF18568.1, ALF18569.1, ALF18570.1, ALF18571.1, ALF18573.1, ALF18575.1, ALF18576.1, mutL2, ALF18578.1 -> Mixed, incl. Methylaspartate mutase activity, and Nitrogen metabolism
ALF18909.1, ALF18565.1, ALF18566.1, ALF18567.1, ALF18568.1, ALF18569.1, ALF18570.1, ALF18571.1, ALF18573.1, ALF18575.1 -> Mixed, incl. UDP-glycosyltransferase activity, and dTDP-4-dehydrorhamnose reductase activity
ALF18565.1, ALF18566.1, ALF18568.1, ALF18569.1, ALF18570.1 -> UDP-glycosyltransferase activity, and dTDP-4-dehydrorhamnose reductase activity
murI3, glsA, ALF18576.1, mutL2, ALF18578.1 -> Methylaspartate mutase activity, and D-Glutamine and D-glutamate metabolism
kdgT, ALF18409.1, pdxA, ALF18410.1, garD -> Mixed, incl. PdxA family, and Solute:proton symporter activity
ALF17007.1, ALF17008.1, ALF17009.1, ALF17200.1, ALF17201.1, ALF17955.1, ALF17956.1, acpP, ALF17958.1, ALF17959.1, ALF17960.1, ALF17961.1, ALF17962.1, ALF17963.1, ald, ALF17966.1, ALF17967.1, lon2, ALF17968.1, ALF17974.1, ALF18891.1, ALF18892.1, ALF17975.1, ALF17976.1, ALF17977.1, ALF17978.1, ALF18893.1, ALF17979.1, ALF18010.1, ALF18011.1, ALF18454.1, ALF18660.1, ALF18661.1, ALF18662.1, ALF18669.1, ALF18670.1, cas2, cas1, cas4, ALF18767.1, ALF18768.1, ALF18922.1, ALF18769.1, ALF18770.1 -> Mixed, incl. Response to virus, and AAA domain, putative AbiEii toxin, Type IV TA system
ALF17955.1, ALF17956.1, acpP, ALF17958.1, ALF17959.1, ALF17960.1, ALF17961.1, ALF17962.1, ALF17963.1, ald, ALF17966.1, ALF17967.1, lon2, ALF17968.1, ALF17974.1, ALF18891.1, ALF18892.1, ALF17975.1, ALF17976.1, ALF17977.1, ALF17978.1, ALF18893.1, ALF17979.1, ALF18669.1, ALF18670.1 -> Mixed, incl. AAA domain, putative AbiEii toxin, Type IV TA system, and Sigma factor activity
ALF17966.1, ALF17967.1, lon2, ALF17968.1, ALF17974.1, ALF18891.1, ALF18892.1, ALF17975.1, ALF17976.1, ALF17977.1, ALF17978.1 -> Mixed, incl. AAA domain, putative AbiEii toxin, Type IV TA system, and Lon protease
ALF17966.1, ALF17967.1, lon2, ALF17968.1, ALF17975.1, ALF17978.1 -> Mixed, incl. Lon protease, and Rescue of stalled ribosome
ALF17974.1, ALF18891.1, ALF18892.1, ALF17976.1, ALF17977.1 -> AAA domain, putative AbiEii toxin, Type IV TA system, and DNA integration
ALF17955.1, ALF17956.1, acpP, ALF17958.1, ALF17959.1, ALF17960.1, ALF17961.1, ALF17962.1, ALF17963.1, ald -> Mixed, incl. Sigma factor activity, and Dimeric alpha-beta barrel
acpP, ALF17958.1, ALF17959.1, ALF17960.1, ALF17961.1 -> Sigma factor activity, and Serine hydrolase activity
ALF17007.1, ALF17008.1, ALF17009.1, ALF17200.1, ALF17201.1, ALF18010.1, ALF18011.1, ALF18454.1, cas2, cas1, cas4, ALF18767.1, ALF18768.1, ALF18922.1, ALF18769.1, ALF18770.1 -> Mixed, incl. Response to virus, and DDE transposase sub-family
